# Pyrimidine metabolism - Brevibacterium flavum
KEGG pathway bfv00240
Organism: Brevibacterium flavum (Prokaryotes > Bacteria > Actinomycetota > Corynebacterium)
Genes are placed on KEGG's reference pathway by orthology. The organism may not use every step.
Class: Metabolism > Nucleotide metabolism

Pyrimidine deoxyribonucleotide biosynthesis, UDP => dTTP (module M00938, complete in this genome)
(1) UDP => dUDP. dUDP + Thioredoxin disulfide + H2O <=> Thioredoxin + UDP (R02018, EC 1.17.4.1). Catalysed by ribonucleoside-diphosphate reductase alpha chain: C628_12520; ribonucleoside-diphosphate reductase beta chain: nrdF (C628_12500).
(2) dUDP <=> dUTP. ATP + dUDP <=> ADP + dUTP (R02331, EC 2.7.4.6). Catalysed by nucleoside-diphosphate kinase: ndk (C628_11475).
(3) dUTP => dUMP. dUTP + H2O <=> dUMP + Diphosphate (R02100, EC 3.6.1.23). Catalysed by dUTP diphosphatase: dut (C628_09160).
(4) dUMP => dTMP. dUMP + 5,10-Methylenetetrahydrofolate <=> Dihydrofolate + dTMP (R02101, EC 2.1.1.45). Catalysed by thymidylate synthase: thyA (C628_04670). Alternatively: 5,10-Methylenetetrahydrofolate + dUMP + NADPH + H+ <=> Tetrahydrofolate + dTMP + NADP+ (R06613, EC 2.1.1.148). Catalysed by thymidylate synthase (FAD): thyX (C628_09500).
(5) dTMP => dTDP. ATP + dTMP <=> ADP + dTDP (R02094, EC 2.7.4.9). Catalysed by dTMP kinase: C628_04190.
(6) dTDP <=> dTTP. ATP + dTDP <=> ADP + dTTP (R02093, EC 2.7.4.6). Catalysed by nucleoside-diphosphate kinase: ndk.

Pyrimidine ribonucleotide biosynthesis, UMP => UDP/UTP,CDP/CTP (module M00052, complete in this genome)
(1) UMP <=> UDP. ATP + UMP <=> ADP + UDP (R00158, EC 2.7.4.22). Catalysed by uridylate kinase: pyrH (C628_09770).
(2) UDP <=> UTP. ATP + UDP <=> ADP + UTP (R00156, EC 2.7.4.6). Catalysed by nucleoside-diphosphate kinase: ndk.
(3) UTP => CTP. ATP + UTP + Ammonia <=> ADP + Orthophosphate + CTP (R00571, EC 6.3.4.2). Catalysed by CTP synthase: pyrG (C628_07815). Alternatively: ATP + UTP + L-Glutamine + H2O <=> ADP + Orthophosphate + CTP + L-Glutamate (R00573, EC 6.3.4.2). Catalysed by CTP synthase: pyrG.
(4) CTP <=> CDP. ATP + CDP <=> ADP + CTP (R00570, EC 2.7.4.6). Catalysed by nucleoside-diphosphate kinase: ndk.

Deoxyribonucleotide biosynthesis, ADP/GDP/CDP/UDP => dATP/dGTP/dCTP/dUTP (module M00053, complete in this genome)
(1) ADP => dADP. dADP + Thioredoxin disulfide + H2O <=> Thioredoxin + ADP (R02017, EC 1.17.4.1). Catalysed by ribonucleoside-diphosphate reductase alpha chain: C628_12520; ribonucleoside-diphosphate reductase beta chain: nrdF.
(2) dADP => dATP. ATP + dADP <=> ADP + dATP (R01137, EC 2.7.4.6). Catalysed by nucleoside-diphosphate kinase: ndk.
(3) New starting compound: GDP => dGDP. dGDP + Thioredoxin disulfide + H2O <=> GDP + Thioredoxin (R02019, EC 1.17.4.1). Catalysed by ribonucleoside-diphosphate reductase alpha chain: C628_12520; ribonucleoside-diphosphate reductase beta chain: nrdF.
(4) dGDP => dGTP. ATP + dGDP <=> ADP + dGTP (R01857, EC 2.7.4.6). Catalysed by nucleoside-diphosphate kinase: ndk.
(5) New starting compound: CDP => dCDP. dCDP + Thioredoxin disulfide + H2O <=> Thioredoxin + CDP (R02024, EC 1.17.4.1). Catalysed by ribonucleoside-diphosphate reductase alpha chain: C628_12520; ribonucleoside-diphosphate reductase beta chain: nrdF.
(6) dCDP <=> dCTP. ATP + dCDP <=> ADP + dCTP (R02326, EC 2.7.4.6). Catalysed by nucleoside-diphosphate kinase: ndk.
(7) New starting compound: UDP => dUDP. Reaction R02018 (C628_12520, nrdF), as in step 1 of module M00938.
(8) dUDP <=> dUTP. Reaction R02331 (ndk), as in step 2 of module M00938.

De novo pyrimidine biosynthesis, glutamine (+ PRPP) => UMP (module M00051, partly present)
(1) L-Glutamine => Carbamoyl phosphate. 2 ATP + L-Glutamine + HCO3- + H2O <=> 2 ADP + Orthophosphate + L-Glutamate + Carbamoyl phosphate (R00575, EC 6.3.5.5). Catalysed by carbamoyl-phosphate synthase small subunit: C628_08780.
(2) Carbamoyl phosphate => N-Carbamoyl-L-aspartate. Carbamoyl phosphate + L-Aspartate <=> Orthophosphate + N-Carbamoyl-L-aspartate (R01397, EC 2.1.3.2). Catalysed by aspartate carbamoyltransferase catalytic subunit: pyrB (C628_08790).
(3) N-Carbamoyl-L-aspartate <=> (S)-Dihydroorotate. (S)-Dihydroorotate + H2O <=> N-Carbamoyl-L-aspartate (R01993, EC 3.5.2.3). Catalysed by dihydroorotase: pyrC (C628_08785).
(4) (S)-Dihydroorotate <=> Orotate. (S)-Dihydroorotate + Quinone <=> Orotate + Hydroquinone (R01868, EC 1.3.5.2). Catalysed by dihydroorotate dehydrogenase: C628_08330.
(5) Orotate + 5-Phospho-alpha-D-ribose 1-diphosphate <=> Orotidine 5'-phosphate. Orotidine 5'-phosphate + Diphosphate <=> Orotate + 5-Phospho-alpha-D-ribose 1-diphosphate (R01870, EC 2.4.2.10). Catalysed by orotate phosphoribosyltransferase: pyrE (C628_13745).
(6) Orotidine 5'-phosphate => UMP. Orotidine 5'-phosphate <=> UMP + CO2 (R00965, EC 4.1.1.23). Catalysed by orotidine-5'-phosphate decarboxylase: pyrF (C628_08765).

Further reactions
3-Oxopropanoate => 3-Hydroxypropanoate. 3-Hydroxypropanoate + NADP+ <=> 3-Oxopropanoate + NADPH + H+ (R09289, EC 1.1.1.-). Catalysed by 3-hydroxypropanoate dehydrogenase: C628_15225.
Uracil => UMP. UMP + Diphosphate <=> Uracil + 5-Phospho-alpha-D-ribose 1-diphosphate (R00966, EC 2.4.2.9). Catalysed by uracil phosphoribosyltransferase: upp (C628_03865); pyrimidine operon attenuation protein / uracil phosphoribosyltransferase: C628_08795.
UMP => Uridine. UMP + H2O <=> Uridine + Orthophosphate (R00963, EC 3.1.3.5). Catalysed by 5'-nucleotidase: C628_01845; 5'-nucleotidase: C628_10885.
Uridine => Uracil. Uridine + H2O <=> Uracil + D-Ribose (R01080, EC 3.2.2.3). Catalysed by inosine/uridine nucleosidase: C628_07505.
dUMP => dUDP. ATP + dUMP <=> ADP + dUDP (R02098, EC 2.7.4.9). Catalysed by dTMP kinase: C628_04190.
dUMP => Deoxyuridine. dUMP + H2O <=> Deoxyuridine + Orthophosphate (R02102, EC 3.1.3.5). Catalysed by 5'-nucleotidase: C628_01845; 5'-nucleotidase: C628_10885.
dTMP => Thymidine. dTMP + H2O <=> Thymidine + Orthophosphate (R01569, EC 3.1.3.5). Catalysed by 5'-nucleotidase: C628_01845; 5'-nucleotidase: C628_10885.
dTTP => dTMP. dTTP + H2O <=> dTMP + Diphosphate (R11323, EC 3.6.1.-). Catalysed by nucleoside triphosphate pyrophosphatase: C628_03970.
UTP => UMP. UTP + H2O <=> UMP + Diphosphate (R00662, EC 3.6.1.-). Catalysed by nucleoside triphosphate pyrophosphatase: C628_03970.
CTP => CMP. CTP + H2O <=> CMP + Diphosphate (R00515, EC 3.6.1.-). Catalysed by nucleoside triphosphate pyrophosphatase: C628_03970.
Cytosine => Uracil. Cytosine + H2O <=> Uracil + Ammonia (R00974, EC 3.5.4.1). Catalysed by cytosine/creatinine deaminase: C628_00520.
CMP => Cytidine. CMP + H2O <=> Cytidine + Orthophosphate (R00511, EC 3.1.3.5). Catalysed by 5'-nucleotidase: C628_01845; 5'-nucleotidase: C628_10885.
CMP <=> CDP. ATP + CMP <=> ADP + CDP (R00512, EC 2.7.4.25). Catalysed by CMP/dCMP kinase: cmk (C628_07865).
dCMP => Deoxycytidine. dCMP + H2O <=> Deoxycytidine + Orthophosphate (R01664, EC 3.1.3.5). Catalysed by 5'-nucleotidase: C628_01845; 5'-nucleotidase: C628_10885.
dCMP <=> dCDP. ATP + dCMP <=> ADP + dCDP (R01665, EC 2.7.4.25). Catalysed by CMP/dCMP kinase: cmk.
2'-Deoxy-5-hydroxymethylcytidine-5'-diphosphate => 2'-Deoxy-5-hydroxymethylcytidine-5'-triphosphate. 2'-Deoxy-5-hydroxymethylcytidine-5'-diphosphate + ATP <=> 2'-Deoxy-5-hydroxymethylcytidine-5'-triphosphate + ADP (R00139, EC 2.7.4.6). Catalysed by nucleoside-diphosphate kinase: ndk.
dCTP => dUTP. dCTP + H2O <=> dUTP + Ammonia (R02325, EC 3.5.4.13). Catalysed by dCTP deaminase: dcd (C628_14170).
5-Methylcytosine => Thymine. 5-Methylcytosine + H2O <=> Thymine + Ammonia (R01411, EC 3.5.4.1). Catalysed by cytosine/creatinine deaminase: C628_00520.

Modules complete in this genome
Pyrimidine ribonucleotide biosynthesis, UMP => UDP/UTP,CDP/CTP (M00052)
Deoxyribonucleotide biosynthesis, ADP/GDP/CDP/UDP => dATP/dGTP/dCTP/dUTP (M00053)
Pyrimidine deoxyribonucleotide biosynthesis, UDP => dTTP (M00938)
